A KEGG organism pathway
Organism: Ureaplasma urealyticum (Prokaryotes > Bacteria > Mycoplasmatota > Ureaplasma)
Genes are placed on KEGG's reference pathway by orthology. The organism may not use every step.

Reaction sequence 1 (genes listed for only part of it):
1) UMP <=> UDP. ATP + UMP <=> ADP + UDP (R00158, EC 2.7.4.22). Catalysed by uridylate kinase: pyrH (UUR10_0596).
2) UDP <=> UTP. Reaction R00156. No gene is listed for this step.
3) UTP => CTP. ATP + UTP + Ammonia <=> ADP + Orthophosphate + CTP (R00571, EC 6.3.4.2). Catalysed by CTP synthase: pyrG (UUR10_0282). Alternatively: ATP + UTP + L-Glutamine + H2O <=> ADP + Orthophosphate + CTP + L-Glutamate (R00573, EC 6.3.4.2). Catalysed by CTP synthase: pyrG.
4) CTP <=> CDP. Reaction R00570. No gene is listed for this step.

Further reactions:
- dTMP => dTDP. ATP + dTMP <=> ADP + dTDP (R02094, EC 2.7.4.9). Catalysed by dTMP kinase: tmk (UUR10_0020).
- Uracil => UMP. UMP + Diphosphate <=> Uracil + 5-Phospho-alpha-D-ribose 1-diphosphate (R00966, EC 2.4.2.9). Catalysed by uracil phosphoribosyltransferase: upp (UUR10_0130).
- UMP => Uridine. UMP + H2O <=> Uridine + Orthophosphate (R00963, EC 3.1.3.5). Catalysed by 2',3'-cyclic-nucleotide 2'-phosphodiesterase / 3'-nucleotidase / 5'-nucleotidase: UUR10_0061.
- Uridine => UMP. ATP + Uridine <=> ADP + UMP (R00964, EC 2.7.1.48). Catalysed by uridine kinase: udk (UUR10_0339).
- Uridine => UMP. UTP + Uridine <=> UDP + UMP (R00967). Catalysed by uridine kinase: udk.
- Uridine => UMP. GTP + Uridine <=> GDP + UMP (R00968, EC 2.7.1.48). Catalysed by uridine kinase: udk.
- Uridine => UMP. ITP + Uridine <=> IDP + UMP (R00970). Catalysed by uridine kinase: udk.
- Uridine => UMP. dGTP + Uridine <=> dGDP + UMP (R01880). Catalysed by uridine kinase: udk.
- Uridine => UMP. dTTP + Uridine <=> dTDP + UMP (R02097). Catalysed by uridine kinase: udk.
- Uridine => UMP. dCTP + Uridine <=> dCDP + UMP (R02327). Catalysed by uridine kinase: udk.
- Uridine => UMP. dUTP + Uridine <=> dUDP + UMP (R02332). Catalysed by uridine kinase: udk.
- dUMP => dUDP. ATP + dUMP <=> ADP + dUDP (R02098, EC 2.7.4.9). Catalysed by dTMP kinase: tmk.
- dUMP => Deoxyuridine. dUMP + H2O <=> Deoxyuridine + Orthophosphate (R02102, EC 3.1.3.5). Catalysed by 2',3'-cyclic-nucleotide 2'-phosphodiesterase / 3'-nucleotidase / 5'-nucleotidase: UUR10_0061.
- Deoxyuridine => dUMP. ATP + Deoxyuridine <=> ADP + dUMP (R02099, EC 2.7.1.21). Catalysed by thymidine kinase: tdk (UUR10_0699).
- Deoxyuridine <=> Uracil. Deoxyuridine + Orthophosphate <=> Uracil + 2-Deoxy-D-ribose 1-phosphate (R02484, EC 2.4.2.4). Catalysed by thymidine phosphorylase: pdp (UUR10_0377).
- dTMP => Thymidine. dTMP + H2O <=> Thymidine + Orthophosphate (R01569, EC 3.1.3.5). Catalysed by 2',3'-cyclic-nucleotide 2'-phosphodiesterase / 3'-nucleotidase / 5'-nucleotidase: UUR10_0061.
- Thymidine => dTMP. ATP + Thymidine <=> ADP + dTMP (R01567, EC 2.7.1.21). Catalysed by thymidine kinase: tdk.
- Thymidine <=> Thymine + 2-Deoxy-D-ribose 1-phosphate. Thymidine + Orthophosphate <=> Thymine + 2-Deoxy-D-ribose 1-phosphate (R01570, EC 2.4.2.4). Catalysed by thymidine phosphorylase: pdp.
- Cytidine => CMP. ATP + Cytidine <=> ADP + CMP (R00513, EC 2.7.1.48). Catalysed by uridine kinase: udk.
- CMP => Cytidine. CMP + H2O <=> Cytidine + Orthophosphate (R00511, EC 3.1.3.5). Catalysed by 2',3'-cyclic-nucleotide 2'-phosphodiesterase / 3'-nucleotidase / 5'-nucleotidase: UUR10_0061.
- Cytidine => CMP. UTP + Cytidine <=> UDP + CMP (R00516). Catalysed by uridine kinase: udk.
- CMP <=> CDP. ATP + CMP <=> ADP + CDP (R00512, EC 2.7.4.25). Catalysed by CMP/dCMP kinase: cmk (UUR10_0349).
- dCMP => Deoxycytidine. dCMP + H2O <=> Deoxycytidine + Orthophosphate (R01664, EC 3.1.3.5). Catalysed by 2',3'-cyclic-nucleotide 2'-phosphodiesterase / 3'-nucleotidase / 5'-nucleotidase: UUR10_0061.
- dCMP <=> dCDP. ATP + dCMP <=> ADP + dCDP (R01665, EC 2.7.4.25). Catalysed by CMP/dCMP kinase: cmk.
- Deoxycytidine => Deoxyuridine. Deoxycytidine + H2O <=> Deoxyuridine + Ammonia (R02485, EC 3.5.4.5). Catalysed by cytidine deaminase: cdd (UUR10_0622).
- Cytidine => CMP. GTP + Cytidine <=> GDP + CMP (R00517, EC 2.7.1.48). Catalysed by uridine kinase: udk.
- Cytidine => CMP. dATP + Cytidine <=> dADP + CMP (R01548). Catalysed by uridine kinase: udk.
- Cytidine => Uridine. Cytidine + H2O <=> Uridine + Ammonia (R01878, EC 3.5.4.5). Catalysed by cytidine deaminase: cdd.
- Cytidine => CMP. dGTP + Cytidine <=> dGDP + CMP (R02091). Catalysed by uridine kinase: udk.
- Cytidine => CMP. dCTP + Cytidine <=> dCDP + CMP (R02371). Catalysed by uridine kinase: udk.
- Cytidine => CMP. dUTP + Cytidine <=> dUDP + CMP (R02372). Catalysed by uridine kinase: udk.
- 2',3'-Cyclic UMP => 3'-UMP. 2',3'-Cyclic UMP + H2O <=> 3'-UMP (R03538, EC 3.1.4.16). Catalysed by 2',3'-cyclic-nucleotide 2'-phosphodiesterase / 3'-nucleotidase / 5'-nucleotidase: UUR10_0061; 2',3'-cyclic-nucleotide 2'-phosphodiesterase: UUR10_0576.
- 3'-UMP => Uridine. 3'-UMP + H2O <=> Uridine + Orthophosphate (R01877, EC 3.1.3.6). Catalysed by 2',3'-cyclic-nucleotide 2'-phosphodiesterase / 3'-nucleotidase / 5'-nucleotidase: UUR10_0061.
- 2',3'-Cyclic CMP => 3'-CMP. 2',3'-Cyclic CMP + H2O <=> 3'-CMP (R03929, EC 3.1.4.16). Catalysed by 2',3'-cyclic-nucleotide 2'-phosphodiesterase / 3'-nucleotidase / 5'-nucleotidase: UUR10_0061; 2',3'-cyclic-nucleotide 2'-phosphodiesterase: UUR10_0576.
- 3'-CMP => Cytidine. 3'-CMP + H2O <=> Cytidine + Orthophosphate (R02370, EC 3.1.3.6). Catalysed by 2',3'-cyclic-nucleotide 2'-phosphodiesterase / 3'-nucleotidase / 5'-nucleotidase: UUR10_0061.

Name of this pathway: Pyrimidine metabolism - Ureaplasma urealyticum
KEGG pathway uue00240
Class: Metabolism > Nucleotide metabolism
